# Cell cycle organisation > mitosis and meiosis > meiotic recombination > meiotic crossover > class I interference-sensitive crossover pathway

Organism: Ananas comosus
Source: MapMan bin assignment (PLAZA 5.0)

Cell cycle organisation > mitosis and meiosis > meiotic recombination > meiotic crossover > class I interference-sensitive crossover pathway > MSH4-MSH5 Holliday junction stabilizing heterodimer (2):
- Aco010527
- Aco012829

Cell cycle organisation > mitosis and meiosis > meiotic recombination > meiotic crossover > class I interference-sensitive crossover pathway > transverse filament protein of synaptonemal complex (ZYP1/ZIP1) (1):
LOC109725392

Cell cycle organisation > mitosis and meiosis > meiotic recombination > meiotic crossover > class I interference-sensitive crossover pathway > SHOC1-PTD heterodimer (2):
- Aco006141
- Aco016290

Cell cycle organisation > mitosis and meiosis > meiotic recombination > meiotic crossover > class I interference-sensitive crossover pathway > accessory protein (SPO22/ZIP4) (1):
LOC109719926

Cell cycle organisation > mitosis and meiosis > meiotic recombination > meiotic crossover > class I interference-sensitive crossover pathway > double Holliday junction resolving protein (MLH3) (1):
Aco018369

Cell cycle organisation > mitosis and meiosis > meiotic recombination > meiotic crossover > class I interference-sensitive crossover pathway > pachytene checkpoint protein (PCH2/CRC1) (1):
- Aco003588

Cell cycle organisation > mitosis and meiosis > meiotic recombination > meiotic crossover > class I interference-sensitive crossover pathway > accessory protein (HEI10/ZIP3) (1):
Aco029255

Cell cycle organisation > mitosis and meiosis > meiotic recombination > meiotic crossover > class I interference-sensitive crossover pathway > accessory protein (BVF1) (1):
Aco007308

Identifier: 13.3.5.5.1
Parent bin: Cell cycle organisation > mitosis and meiosis > meiotic recombination > meiotic crossover
Child terms with annotated genes: Cell cycle organisation > mitosis and meiosis > meiotic recombination > meiotic crossover > class I interference-sensitive crossover pathway > MSH4-MSH5 Holliday junction stabilizing heterodimer (2); Cell cycle organisation > mitosis and meiosis > meiotic recombination > meiotic crossover > class I interference-sensitive crossover pathway > transverse filament protein of synaptonemal complex (ZYP1/ZIP1) (1); Cell cycle organisation > mitosis and meiosis > meiotic recombination > meiotic crossover > class I interference-sensitive crossover pathway > SHOC1-PTD heterodimer (2); Cell cycle organisation > mitosis and meiosis > meiotic recombination > meiotic crossover > class I interference-sensitive crossover pathway > accessory protein (SPO22/ZIP4) (1); Cell cycle organisation > mitosis and meiosis > meiotic recombination > meiotic crossover > class I interference-sensitive crossover pathway > double Holliday junction resolving protein (MLH3) (1); Cell cycle organisation > mitosis and meiosis > meiotic recombination > meiotic crossover > class I interference-sensitive crossover pathway > pachytene checkpoint protein (PCH2/CRC1) (1); Cell cycle organisation > mitosis and meiosis > meiotic recombination > meiotic crossover > class I interference-sensitive crossover pathway > accessory protein (HEI10/ZIP3) (1); Cell cycle organisation > mitosis and meiosis > meiotic recombination > meiotic crossover > class I interference-sensitive crossover pathway > accessory protein (BVF1) (1)
